A KEGG organism pathway
Organism: Penaeus monodon (black tiger shrimp) (Eukaryotes > Animals > other Arthropods > Crustaceans)
Derived from the reference map by orthology, which does not show that the pathway is active here.

Genes:
  Roc1a (119591342): RING-box protein 1A [K03868; EC 2.3.2.32]
  pic (119585819): DNA damage-binding protein 1-like [K10610]
  Rad23 (119574289): UV excision repair protein RAD23 homolog A-like isoform X1 [K10839]
  119583766: DNA excision repair protein ERCC-8-like [K10570]
  119575113: UV-stimulated scaffold protein A-like [K23720]
  119583786: DNA-directed RNA polymerase II subunit RPB1-like [K03006; EC 2.7.7.6]
  119593499: DNA-directed RNA polymerase II subunit RPB1-like [K03006; EC 2.7.7.6]
  RpII33 (119591124): DNA-directed RNA polymerase II subunit RPB3-like [K03011]
  119594088: DNA-directed RNA polymerase II subunit RPB4-like [K03012]
  Rpb5 (119583700): DNA-directed RNA polymerases I, II, and III subunit RPABC1 [K03013]
  119587963: LOW QUALITY PROTEIN: DNA-directed RNA polymerases I, II, and III subunit RPABC2-like [K03014]
  119587966: DNA-directed RNA polymerases I, II, and III subunit RPABC2-like [K03014]
  Rpb7 (119590683): DNA-directed RNA polymerase II subunit RPB7 [K03015]
  Rpb8 (119575010): DNA-directed RNA polymerases I, II, and III subunit RPABC3-like isoform X1 [K03016]
  RpII15 (119572900): DNA-directed RNA polymerase II subunit RPB9-like [K03017]
  Rpb11 (119584237): DNA-directed RNA polymerase II subunit RPB11-like [K03008]
  Polr2M (119593627): uncharacterized protein LOC119593627 [K21987]
  Cdk7 (119584296): cyclin-dependent kinase 7-like [K02202; EC 2.7.11.22, 2.7.11.23]
  119576303: CDK-activating kinase assembly factor MAT1-like isoform X1 [K10842]
  CycH (119570571): LOW QUALITY PROTEIN: cyclin-H-like [K06634]
  hay (119584216): general transcription and DNA repair factor IIH helicase subunit XPB-like [K10843; EC 5.6.2.4]
  Xpd (119598095): LOW QUALITY PROTEIN: general transcription and DNA repair factor IIH helicase subunit XPD-like [K10844; EC 5.6.2.3]
  Tfb5 (119587405): general transcription factor IIH subunit 5-like [K10845]
  Tfb1 (119581620): general transcription factor IIH subunit 1-like [K03141]
  Ssl1 (119585172): general transcription factor IIH subunit 2-like [K03142]
  Tfb4 (119594020): general transcription factor IIH subunit 3-like [K03143]
  mrn (119580998): general transcription factor IIH subunit 4-like isoform X1 [K03144]
  mus201 (119586505): DNA repair protein complementing XP-G cells homolog [K10846]
  119569121: LOW QUALITY PROTEIN: replication protein
  119569122: replication protein
  RPA2 (119586360): replication protein [K10739]
  119581627: replication protein [K10740]
  mei-9 (119589801): LOW QUALITY PROTEIN: DNA repair endonuclease XPF-like [K10848; EC 3.1.-.-]
  Ercc1 (119596334): DNA excision repair protein ERCC-1-like [K10849]
  PolD1 (119575478): DNA polymerase delta catalytic subunit-like isoform X1 [K02327; EC 2.7.7.7]
  PolD2 (119581186): DNA polymerase delta subunit 2-like [K02328]
  119586282: DNA polymerase delta subunit 3-like [K03504]
  DNApol-epsilon255 (119573311): DNA polymerase epsilon catalytic subunit A-like [K02324; EC 2.7.7.7]
  DNApol-epsilon58 (119597788): DNA polymerase epsilon subunit 2-like [K02325; EC 2.7.7.7]
  Chrac-14 (119581893): DNA polymerase epsilon subunit 3-like [K02326; EC 2.7.7.7]
  119574480: DNA polymerase epsilon subunit 4-like [K03506; EC 2.7.7.7]
  119591871: LOW QUALITY PROTEIN: proliferating cell nuclear antigen-like [K04802]
  119591920: proliferating cell nuclear antigen-like [K04802]
  119569491: replication factor [K10754]

The pathway described above: Nucleotide excision repair - Penaeus monodon (black tiger shrimp)
KEGG pathway pmoo03420
Class: Genetic Information Processing > Replication and repair
